A KEGG organism pathway
Organism: Thermovibrio ammonificans (Prokaryotes > Bacteria > Aquificota > Thermovibrio)
Genes are placed on KEGG's reference pathway by orthology. The organism may not use every step.

## Genes
- Theam_1579: DNA-directed RNA polymerase, beta subunit [K03043; EC 2.7.7.6]
- Theam_1578: DNA-directed RNA polymerase, beta' subunit [K03046; EC 2.7.7.6]
- Theam_0285: DNA-directed RNA polymerase, alpha subunit [K03040; EC 2.7.7.6]
- Theam_1403: DNA-directed RNA polymerase, omega subunit [K03060; EC 2.7.7.6]

Name of this pathway: RNA polymerase - Thermovibrio ammonificans
KEGG pathway tam03020
Class: Genetic Information Processing > Transcription
